NAD(+) biosynthesis in Flagellimonas lutimaris

Class: Cofactor biosynthesis. Proteins placed by automatic annotation (unreviewed entries).

Sub-pathway: quinolinate from L-kynurenine
Step 1 of 3: kynurenine 3-monooxygenase (EC 1.14.13.9). Genes: kmo (D2V08_02190, A0A3A1NAP6)
  L-kynurenine + NADPH + O2 + H(+) = 3-hydroxy-L-kynurenine + NADP(+) + H2O [RHEA:20545]
Step 2 of 3: kynureninase (EC 3.7.1.3). Genes: kynU (D2V08_02275, A0A3A1NBN0)
  3-hydroxy-L-kynurenine + H2O = 3-hydroxyanthranilate + L-alanine + H(+) [RHEA:25143]
  L-kynurenine + H2O = anthranilate + L-alanine + H(+) [RHEA:16813]
Step 3 of 3: 3-hydroxyanthranilate 3,4-dioxygenase (EC 1.13.11.6). Genes: nbaC (D2V08_05470, A0A3A1N817)
  3-hydroxyanthranilate + O2 = (2Z,4Z)-2-amino-3-carboxymuconate 6-semialdehyde [RHEA:17953]

Sub-pathway: nicotinate D-ribonucleotide from quinolinate
Step 1 of 1: nicotinate-nucleotide diphosphorylase (carboxylating) (EC 2.4.2.19). Genes: nadC (D2V08_10680, A0A3A1N859)
  nicotinate beta-D-ribonucleotide + CO2 + diphosphate = quinolinate + 5-phospho-alpha-D-ribose 1-diphosphate + 2 H(+) [RHEA:12733]

Sub-pathway: deamido-NAD(+) from nicotinate D-ribonucleotide
Step 1 of 1: nicotinate-nucleotide adenylyltransferase (EC 2.7.7.18). Genes: nadD (D2V08_07160, A0A3A1NAZ4)
  nicotinate beta-D-ribonucleotide + ATP + H(+) = deamido-NAD(+) + diphosphate [RHEA:22860]

Sub-pathway: NAD(+) from deamido-NAD(+) (ammonia route)
Step 1 of 1: NAD(+) synthase (EC 6.3.1.5). Genes: nadE (D2V08_00630, A0A3A1NET9)
  deamido-NAD(+) + NH4(+) + ATP = AMP + diphosphate + NAD(+) + H(+) [RHEA:21188]
